Organism: Arabidopsis thaliana
Source: MapMan bin assignment (MapMan store resource 532)

Structure (65):
AT2G37470, AT1G07660, HTB11, HTR11, AT5G59970, 3xHMG-box2, 3xHMG-box1, HIS4, AT4G26630, HTA8, AT3G13350, MGH3, AT5G02570, HMGB4, AT1G55650, HTA12, HTA4, HTB4, AT3G53730, H2AXA, AT5G10980, HMGB5, AT2G28720, HMGB1, AT1G13370,
HTA13, AT1G75600, AT1G06760, AT3G46320, HTA2, HTA7, AT4G40030, HIS1-3, AT5G12910, AT5G65360, GAMMA-H2AX, HTA11, AT3G53650, HTB9, AT3G48710, HTB1, AT4G40040, HTA9, AT2G30620, AT5G55660, AT3G45930, HTB2, AT1G07820, AT5G63550, HTA6,
RAT5, HMGB2, AT2G34450, AT1G08170, AT1G76110, HMGB3, HTA10, AT3G09480, AT1G04880, HMGB6, AT3G27360, AT5G59690, AT5G10400, AT5G10390, AT1G09200

Histone chaperone activities (26):
- ASF1B (anti- silencing function 1b)
- AT1G21610 (wound-responsive family protein)
- AT1G44780 (translation initiation factor)
- AT1G77310 (wound-responsive family protein)
- AT3G50690 (Leucine-rich repeat (LRR) family protein)
- AT4G08310 (DNA ligase)
- AT4G32820 (Tetratricopeptide repeat (TPR)-like superfamily protein)
- AT4G37210 (Tetratricopeptide repeat (TPR)-like superfamily protein)
- FAS1
- FAS2 (Transducin/WD40 repeat-like superfamily protein)
- FVE (Transducin family protein / WD-40 repeat family protein)
- GTC2 (GTC2)
- HIRA (histone chaperone HIRA-like protein)
- HMG (high mobility group)
- MSI1 (Transducin/WD40 repeat-like superfamily protein)
- MSI2 (Transducin family protein / WD-40 repeat family protein)
- MSI3 (Transducin family protein / WD-40 repeat family protein)
- NAP1;1 (nucleosome assembly protein1;1)
- NAP1;2 (nucleosome assembly protein 1;2)
- NAP1;3 (nucleosome assembly protein 1;3)
- NAP1;4 (nucleosome assembly protein1;4)
- NFC5
- NRP1
- NRP2 (NAP1-related protein 2)
- SGA2 (ASF1 like histone chaperone)
- SPT16 (global transcription factor C)

Post-translational histone modification (192):
SNL6, SNL5, HSL1, HD2B, AT1G16690, TFL2, AT1G09060, AT3G52250, B160, AL7, GAS41, EMF1, AT3G63270, HAC2, AT4G36080, SUVH5, SDG29, AT1G11950, ELF6, TAF14, MEA, HSI2, HDA7, AT3G55350, HDA05,
AT5G63080, VRN1, ASHH1, EML1, SNL2, WDR5a, MSI1, HDA3, VRN2, RTV1, SDG20, AT1G09050, AT5G66240, AL3, AT5G06550, PRMT4A, AT1G79020, AT3G45880, HDA2, HAM2, ATXR6, VEL2, ING2, AT1G48700, AT5G19840,
EMF2, HDA9, TRB1, TRO, AT1G62310, AT2G17930, PRMT4B, RING1B, AT5G67630, SHL1, ASHH3, SNL3, SDG38, AT1G22950, ARP4, SUVH4, HDA18, HDA6, EBS, REF6, SAP18, JMJ14, SDG14, AT3G49830, AUR2,
IBM1, FIE, AL6, EML4, RBL, AT2G38950, HAM1, LDL3, AT5G43660, SDG16, AT3G24870, HAC4, AT4G08455, HAC5, LDL2, SDG2, SRT1, TRB2, HDA15, FIS2, AT3G42660, FLD, TRB3, AT1G78280, DRIP1,
AT4G14385, ASHH4, PRMT1A, AT3G21295, AT4G16810, AT1G09320, EML3, LDL1, AT4G00990, AT3G03140, SDG25, AT1G26470, HDA14, VRN5, ING1, AT4G37280, AT1G19330, AT3G24880, AT3G23060, SUVR1, AT3G13670, AT2G25760, AUR3, PRMT11, AL1,
MBD1, ATXR2, ATX1, SRT2, SDG35, HAC1, AT5G24500, VAL3, AL4, WDR5b, PKDM7D, AT2G47820, VIN3, HD1, AT1G75060, HAC12, RIN1, SNL4, SUVR4, MBD02, HD2C, EFS, AT1G55050, AT1G02740, AT1G63490,
SDG4, AL5, AL2, AT1G51745, MBD4, AT5G19950, ATXR5, AT5G46910, AT5G08450, MEE27, AT2G32000, Haspin, JMJD5, AT2G47210, DRIP2, AT1G48740, SUVR2, AT3G18210, SUVR5, AUR1, SUVH6, HOS15, HDT4, EML2, AT4G04260,
AT3G03930, HDA08, AT5G18190, SNL1, VEL1, CLF, RING1A, ATX2, AT1G09040, JMJ18, hda10, BLI, SWN, AT3G03940, hda17, ASHR2, SDG37

Nucleosome remodeling (92):
AN3, ARP4, ARP5, ARP6, ARP7, ARP8, ASG3, AT1G02670, AT1G05120, AT1G11100, AT1G18950, AT1G20670, AT1G50410, AT1G56460, AT1G67270, AT1G67780, AT1G76380, AT2G40770, AT2G47210, AT2G47350, AT3G01890, AT3G03460, AT3G06660, AT3G07260, AT3G16600,
AT3G20010, AT3G29385, AT3G43240, AT3G49830, AT3G54460, AT4G22320, AT4G38495, AT5G05130, AT5G07810, AT5G07940, AT5G07970, AT5G07980, AT5G08630, AT5G12400, AT5G17510, AT5G22760, AT5G25580, AT5G38690, AT5G43530, AT5G55040, AT5G55210, AT5G67630, ATCHR12, ATRX, BRM,
BSH, CHB3, CHC1, CHR11, CHR17, CHR18, CHR23, CHR24, CHR4, CHR5, CHR8, CYP71, EDA16, ETL1, FHA2, G2484-1, GAS41, HB-1, INO80, LFR, LUG, LUH, MBD9, MSI2, MSI3,
PIE1, PKL, PKR2, PTM, RAD5, RAD54, RGD3, RIN1, RLT2, SEF, SWC2, SWI2, SWI3A, SWI3B, SWI3C, SYD, TAF14

DNA methylation (94):
AGO2, AGO3, AGO4, AGO6, AGO9, AT1G05910, AT1G05970, AT1G20870, AT1G48950, AT1G54840, AT1G62970, AT1G72270, AT2G01710, AT3G02890, AT3G15120, AT3G51120, AT4G01180, AT4G01780, AT4G08990, AT4G11390, AT4G11560, AT4G24970, AT4G31270, AT4G36270, AT5G09540,
AT5G11470, AT5G13130, AT5G16680, AT5G21030, AT5G42350, AT5G42360, AT5G50780, AT5G59390, CHR1, CHR38, CHR42, CMT1, CMT2, CMT3, CPL1, CPL2, CRH1, CRT1, DCL3, DME, DML1, DML2, DML3, DMS11, DMS3,
DMT2, DRD1, DRM1, DRM2, EDM2, EIP9, EMB2788, FDM1, FDM2, FDM3, FDM4, FDM5, IDN2, KTF1, MBD02, MBD1, MBD10, MBD11, MBD12, MBD3, MBD4, MBD5, MBD6, MBD7, MEE57,
MET1, NERD, ORTHL, RDM1, RDM4, RDR2, ROS4, RTL2, SHH1, SHH2, SUVH1, SUVH2, SUVH3, SUVH9, VIM1, VIM2, VIM3, VIM4, VIM5

DNA homeostasis (11):
AT1G74390, AT4G39810, AT5G07710, AT5G61390, AtCaN2, BFN1, CAN, ENDO2, ENDO3, ENDO4, ENDO5

Organelle machinery (8):
- AT1G31760 (SWIB/MDM2 domain superfamily protein)
- AT2G14880 (SWIB/MDM2 domain superfamily protein)
- AT2G35605 (SWIB/MDM2 domain superfamily protein)
- AT3G03590 (SWIB/MDM2 domain superfamily protein)
- AT3G26580 (Tetratricopeptide repeat (TPR)-like superfamily protein)
- AT3G52170 (DNA binding protein)
- AT4G34290 (SWIB/MDM2 domain superfamily protein)
- DPD1 (Polynucleotidyl transferase, ribonuclease H-like superfamily protein)

MapMan bin: Chromatin organisation
Identifier: 12
Child terms with annotated genes: Chromatin organisation > chromatin structure (65); Chromatin organisation > histone chaperone activities (26); Chromatin organisation > post-translational histone modification (192); Chromatin organisation > nucleosome remodeling (92); Chromatin organisation > DNA methylation (94); Chromatin organisation > DNA homeostasis (11); Chromatin organisation > organelle machinery (8)
